Pathway: Histidine metabolism - Moraxella nasovis
KEGG pathway mns00340
Organism: Moraxella nasovis (Prokaryotes > Bacteria > other Gammaproteobacteria > Moraxella)
Derived from the reference map by orthology, which does not show that the pathway is active here.
Class: Metabolism > Amino acid metabolism

[Histidine biosynthesis, PRPP => histidine (module M00026, complete in this genome)]
(1) 5-Phospho-alpha-D-ribose 1-diphosphate <=> 1-(5-Phospho-D-ribosyl)-ATP. 1-(5-Phospho-D-ribosyl)-ATP + Diphosphate <=> ATP + 5-Phospho-alpha-D-ribose 1-diphosphate (R01071, EC 2.4.2.17). Catalysed by ATP phosphoribosyltransferase: hisG (LU293_06060).
(2) 1-(5-Phospho-D-ribosyl)-ATP => Phosphoribosyl-AMP. 1-(5-Phospho-D-ribosyl)-ATP + H2O <=> Phosphoribosyl-AMP + Diphosphate (R04035, EC 3.6.1.31). Catalysed by phosphoribosyl-AMP cyclohydrolase / phosphoribosyl-ATP pyrophosphohydrolase: hisIE (LU293_05760).
(3) Phosphoribosyl-AMP => 5-(5-Phospho-D-ribosylaminoformimino)-1-(5-phosphoribosyl)-imidazole-4-carboxamide. Phosphoribosyl-AMP + H2O <=> 5-(5-Phospho-D-ribosylaminoformimino)-1-(5-phosphoribosyl)-imidazole-4-carboxamide (R04037, EC 3.5.4.19). Catalysed by phosphoribosyl-AMP cyclohydrolase / phosphoribosyl-ATP pyrophosphohydrolase: hisIE.
(4) 5-(5-Phospho-D-ribosylaminoformimino)-1-(5-phosphoribosyl)-imidazole-4-carboxamide <=> N-(5'-Phospho-D-1'-ribulosylformimino)-5-amino-1-(5''-phospho-D-ribosyl)-4-imidazolecarboxamide (R04640, EC 5.3.1.16). Catalysed by phosphoribosylformimino-5-aminoimidazole carboxamide ribotide isomerase: hisA (LU293_02490).
(5) N-(5'-Phospho-D-1'-ribulosylformimino)-5-amino-1-(5''-phospho-D-ribosyl)-4-imidazolecarboxamide => D-erythro-1-(Imidazol-4-yl)glycerol 3-phosphate. N-(5'-Phospho-D-1'-ribulosylformimino)-5-amino-1-(5''-phospho-D-ribosyl)-4-imidazolecarboxamide + L-Glutamine <=> D-erythro-1-(Imidazol-4-yl)glycerol 3-phosphate + 1-(5'-Phosphoribosyl)-5-amino-4-imidazolecarboxamide + L-Glutamate (R04558, EC 4.3.2.10). Catalysed by imidazole glycerol-phosphate synthase subunit HisF: hisF (LU293_05875); imidazole glycerol-phosphate synthase subunit HisH: hisH (LU293_04955).
(6) D-erythro-1-(Imidazol-4-yl)glycerol 3-phosphate => 3-(Imidazol-4-yl)-2-oxopropyl phosphate. D-erythro-1-(Imidazol-4-yl)glycerol 3-phosphate <=> 3-(Imidazol-4-yl)-2-oxopropyl phosphate + H2O (R03457, EC 4.2.1.19). Catalysed by imidazoleglycerol-phosphate dehydratase: hisB (LU293_04960).
(7) 3-(Imidazol-4-yl)-2-oxopropyl phosphate <=> L-Histidinol phosphate. L-Histidinol phosphate + 2-Oxoglutarate <=> 3-(Imidazol-4-yl)-2-oxopropyl phosphate + L-Glutamate (R03243, EC 2.6.1.9). Catalysed by histidinol-phosphate aminotransferase: hisC (LU293_06070).
(8) L-Histidinol phosphate => L-Histidinol. L-Histidinol phosphate + H2O <=> L-Histidinol + Orthophosphate (R03013, EC 3.1.3.15). Catalysed by histidinol-phosphatase: LU293_01595.
(9) L-Histidinol => L-Histidinal. L-Histidinol + NAD+ <=> L-Histidinal + NADH + H+ (R03012, EC 1.1.1.23). Catalysed by histidinol dehydrogenase: hisD (LU293_06065).
(10) L-Histidinal => L-Histidine. L-Histidinal + H2O + NAD+ <=> L-Histidine + NADH + H+ (R01163, EC 1.1.1.23). Catalysed by histidinol dehydrogenase: hisD.

[Histidine degradation, histidine => N-formiminoglutamate => glutamate (module M00045, complete in this genome)]
(1) L-Histidine => Urocanate. L-Histidine <=> Urocanate + Ammonia (R01168, EC 4.3.1.3). Catalysed by histidine ammonia-lyase: hutH (LU293_08585).
(2) Urocanate => 4-Imidazolone-5-propanoate. 4-Imidazolone-5-propanoate <=> Urocanate + H2O (R02914, EC 4.2.1.49). Catalysed by urocanate hydratase: LU293_08595.
(3) 4-Imidazolone-5-propanoate => N-Formimino-L-glutamate. 4-Imidazolone-5-propanoate + H2O <=> N-Formimino-L-glutamate (R02288, EC 3.5.2.7). Catalysed by imidazolonepropionase: hutI (LU293_08570).
(4) N-Formimino-L-glutamate => N-Formyl-L-glutamate. Reaction R02286. No gene is listed for this step.
(5) N-Formyl-L-glutamate => L-Glutamate. Reaction R00525. No gene is listed for this step.
- Alternative to steps 4-5: N-Formimino-L-glutamate => L-Glutamate. N-Formimino-L-glutamate + H2O <=> L-Glutamate + Formamide (R02285, EC 3.5.3.8). Catalysed by formiminoglutamase: hutG (LU293_08580).

[Further reactions]
- L-Glutamate + L-Cysteine => gamma-L-Glutamyl-L-cysteine. ATP + L-Glutamate + L-Cysteine <=> ADP + Orthophosphate + gamma-L-Glutamyl-L-cysteine (R00894, EC 6.3.2.2). Catalysed by glutamate---cysteine ligase: gshA (LU293_04735).

[Modules complete in this genome]
- Histidine biosynthesis, PRPP => histidine (M00026)
- Histidine degradation, histidine => N-formiminoglutamate => glutamate (M00045)
